UDP-N-acetyl-alpha-D-glucosamine biosynthesis in Rhodanobacter spathiphylli B39

Class: Nucleotide-sugar biosynthesis. Proteins placed by automatic annotation (unreviewed entries).

Sub-pathway: UDP-N-acetyl-alpha-D-glucosamine from N-acetyl-alpha-D-glucosamine 1-phosphate
Step 1 of 1: UDP-N-acetylglucosamine diphosphorylase (EC 2.7.7.23); glucosamine-1-phosphate N-acetyltransferase (EC 2.3.1.157). Genes: glmU (UU7_07686, I4W2L6)
  N-acetyl-alpha-D-glucosamine 1-phosphate + UTP + H(+) = UDP-N-acetyl-alpha-D-glucosamine + diphosphate [RHEA:13509]
  alpha-D-glucosamine 1-phosphate + acetyl-CoA = N-acetyl-alpha-D-glucosamine 1-phosphate + CoA + H(+) [RHEA:13725]
